L-isoleucine biosynthesis in Streptomyces spinoverrucosus

Class: Amino-acid biosynthesis. Proteins placed by automatic annotation (unreviewed entries).

Sub-pathway: 2-oxobutanoate from pyruvate
Step 1 of 3: (R)-citramalate synthase (EC 2.3.3.21). Genes: cimA (SSP24_45780, A0A4Y3VK49)
  pyruvate + acetyl-CoA + H2O = (3R)-citramalate + CoA + H(+) [RHEA:19045]

Sub-pathway: L-isoleucine from 2-oxobutanoate
Step 1 of 4: acetolactate synthase (EC 2.2.1.6). Genes: SSP24_45520 (A0A4Y3VJ67), ilvH (SSP24_45530, A0A4Y3VL75)
  2 pyruvate + H(+) = (2S)-2-acetolactate + CO2 [RHEA:25249]
Step 2 of 4: ketol-acid reductoisomerase (NADP(+)) (EC 1.1.1.86); ketol-acid reductoisomerase [NAD(P)(+)] (EC 1.1.1.383). Genes: ilvC1 (SSP24_45540, A0A4Y3VMS3)
  (2R)-2,3-dihydroxy-3-methylbutanoate + NADP(+) = (2S)-2-acetolactate + NADPH + H(+) [RHEA:22068]
  (2R,3R)-2,3-dihydroxy-3-methylpentanoate + NADP(+) = (S)-2-ethyl-2-hydroxy-3-oxobutanoate + NADPH + H(+) [RHEA:13493]
Step 3 of 4: dihydroxy-acid dehydratase (EC 4.2.1.9). Genes: ilvD (SSP24_73610, A0A4Y3VXE5)
  (2R,3R)-2,3-dihydroxy-3-methylpentanoate = (S)-3-methyl-2-oxopentanoate + H2O [RHEA:27694]
  (2R)-2,3-dihydroxy-3-methylbutanoate = 3-methyl-2-oxobutanoate + H2O [RHEA:24809]
Step 4 of 4: branched-chain-amino-acid transaminase (EC 2.6.1.42). Genes: ilvE (SSP24_45710, A0A4Y3VPE9)
  L-isoleucine + 2-oxoglutarate = (S)-3-methyl-2-oxopentanoate + L-glutamate [RHEA:24801]
  L-valine + 2-oxoglutarate = 3-methyl-2-oxobutanoate + L-glutamate [RHEA:24813]
  L-leucine + 2-oxoglutarate = 4-methyl-2-oxopentanoate + L-glutamate [RHEA:18321]
